Organism: Trifolium pratense
Source: MapMan bin assignment (PLAZA 5.0)

Genes assigned to this bin (2):
- TPR.G5944
- TPR.G5979

MapMan bin: Amino acid metabolism > degradation > aromatic amino acid > tyrosine > maleylacetoacetate isomerase
Identifier: 4.2.8.4.3
Parent bin: Amino acid metabolism > degradation > aromatic amino acid > tyrosine
